Glycerolipid metabolism - Phaenicophaeus curvirostris (chestnut-breasted malkoha)
KEGG pathway pcur00561
Organism: Phaenicophaeus curvirostris (chestnut-breasted malkoha) (Eukaryotes > Animals > Birds > other Neoaves)
Derived from the reference map by orthology, which does not show that the pathway is active here.
Only part of this genome's gene assignments is listed here.
Class: Metabolism > Lipid metabolism

Triacylglycerol biosynthesis (module M00089, complete in this genome)
(1) sn-Glycerol 3-phosphate => 1-Acyl-sn-glycerol 3-phosphate. sn-Glycerol 3-phosphate + Acyl-CoA <=> 1-Acyl-sn-glycerol 3-phosphate + CoA (R00851, EC 2.3.1.15). Catalysed by glycerol-3-phosphate O-acyltransferase 1/2: GPAM (138723860).
(2) 1-Acyl-sn-glycerol 3-phosphate => Phosphatidate. Phosphatidate + CoA <=> 1-Acyl-sn-glycerol 3-phosphate + Acyl-CoA (R02241, EC 2.3.1.51). Catalysed by lysocardiolipin and lysophospholipid acyltransferase: LCLAT1 (138717256); lysophosphatidic acid acyltransferase / lysophosphatidylinositol acyltransferase: AGPAT4 (138718046), AGPAT3 (138728942); lysophosphatidiate acyltransferase: AGPAT5 (138717735).
(3) Phosphatidate => 1,2-Diacyl-sn-glycerol. Phosphatidate + H2O <=> 1,2-Diacyl-sn-glycerol + Orthophosphate (R02239, EC 3.1.3.4). Catalysed by phospholipid phosphatase: PLPP3 (138723071), PLPP2 (138731792), PLPP1 (138732970); phosphatidate phosphatase LPIN: LPIN1 (138717157), LPIN2 (138719046), LPIN3 (138728270); diacylglycerol diphosphate phosphatase / phosphatidate phosphatase: PLPP4 (138724066).
(4) 1,2-Diacyl-sn-glycerol => Triacylglycerol. Triacylglycerol + CoA <=> 1,2-Diacyl-sn-glycerol + Acyl-CoA (R02251, EC 2.3.1.20). Catalysed by diacylglycerol O-acyltransferase 2: 138726053, DGAT2 (138735348).

Acylglycerol degradation (module M00098, complete in this genome)
(1) Triacylglycerol => 1,2-Diacyl-sn-glycerol. Triacylglycerol + H2O <=> 1,2-Diacyl-sn-glycerol + Fatty acid (R02250, EC 3.1.1.3). Catalysed by patatin-like phospholipase domain-containing protein 2: PNPLA2 (138721096); endothelial lipase: LIPG (138733613).
(2) 1,2-Diacyl-sn-glycerol => 1-Acylglycerol. 1,2-Diacyl-sn-glycerol + H2O <=> 1-Acylglycerol + Fatty acid (R02687, EC 3.1.1.3). Catalysed by patatin-like phospholipase domain-containing protein 2: PNPLA2; endothelial lipase: LIPG.
(3) 1-Acylglycerol => Glycerol. 1-Acylglycerol + H2O <=> Glycerol + Fatty acid (R01351, EC 3.1.1.23). Catalysed by acylglycerol lipase: MGLL (138725361).

Further reactions
- Glycerol => sn-Glycerol 3-phosphate. ATP + Glycerol <=> ADP + sn-Glycerol 3-phosphate (R00847, EC 2.7.1.30). Catalysed by glycerol kinase: GK (138729366).
- 1-Acylglycerol => 1,2-Diacyl-sn-glycerol. Acyl-CoA + 1-Acylglycerol <=> CoA + 1,2-Diacyl-sn-glycerol (R03755, EC 2.3.1.22). Catalysed by 2-acylglycerol O-acyltransferase 2: MOGAT2 (138716855); 2-acylglycerol O-acyltransferase 1: MOGAT1 (138724472).
- 1,2-Diacyl-sn-glycerol => Phosphatidate. ATP + 1,2-Diacyl-sn-glycerol <=> ADP + Phosphatidate (R02240, EC 2.7.1.107). Catalysed by diacylglycerol kinase (ATP): DGKZ (138721187), DGKI (138721653), DGKB (138722316), 138724539, DGKD (138724804), DGKK (138726039), DGKE (138728681), DGKQ (138733305), DGKH (138733505).
- Digalactosyl-diacylglycerol => 1,2-Diacyl-3-beta-D-galactosyl-sn-glycerol. Digalactosyl-diacylglycerol + H2O <=> 1,2-Diacyl-3-beta-D-galactosyl-sn-glycerol + D-Galactose (R04470, EC 3.2.1.22). Catalysed by alpha-galactosidase: GLA (138726117).
- 1-Acylglycerol => 1,2-Diacyl-sn-glycerol. 2,3-Dehydroacyl-CoA + 1-Acylglycerol <=> CoA + 1,2-Diacyl-sn-glycerol (R03756, EC 2.3.1.22). Catalysed by 2-acylglycerol O-acyltransferase 2: MOGAT2; 2-acylglycerol O-acyltransferase 1: MOGAT1.
- Glycerone => Glycerone phosphate. ATP + Glycerone <=> ADP + Glycerone phosphate (R01011, EC 2.7.1.29). Catalysed by triose/dihydroxyacetone kinase / FAD-AMP lyase (cyclizing): TKFC (138720854).
- Glycerol <=> D-Glyceraldehyde. Glycerol + NAD+ <=> D-Glyceraldehyde + NADH + H+ (R01036, EC 1.1.1.21). Catalysed by aldehyde reductase: 138722893, 138722914.
- D-Glyceraldehyde <=> D-Glycerate. D-Glyceraldehyde + NAD+ + H2O <=> D-Glycerate + NADH + H+ (R01752, EC 1.2.1.3). Catalysed by aldehyde dehydrogenase (NAD+): 138729465; aldehyde dehydrogenase family 9 member A1: ALDH9A1 (138723543).
- D-Glycerate => 2-Phospho-D-glycerate. D-Glycerate + ATP <=> 2-Phospho-D-glycerate + ADP (R08572, EC 2.7.1.165). Catalysed by glycerate 2-kinase: GLYCTK (138725334).
- Glycerol <=> D-Glyceraldehyde. Glycerol + NADP+ <=> D-Glyceraldehyde + NADPH + H+ (R01041, EC 1.1.1.2, 1.1.1.21). Catalysed by alcohol dehydrogenase (NADP+): AKR1A1 (138723671); aldehyde reductase: 138722893, 138722914.

Modules complete in this genome
- Acylglycerol degradation (M00098)
- Triacylglycerol biosynthesis (M00089)
